Peptidoglycan recycling in Caviibacterium pharyngocola

Class: Cell wall biogenesis. Proteins placed by automatic annotation (unreviewed entries).

Member: N-acetylglucosamine kinase (EC 2.7.1.59). Genes: nagK (CVP04_04055, A0A2M8RWQ0)
  N-acetyl-D-glucosamine + ATP = N-acetyl-D-glucosamine 6-phosphate + ADP + H(+) [RHEA:17417]
Member: anhydro-N-acetylmuramic acid kinase (EC 2.7.1.170). Genes: anmK (CVP04_05080, A0A2M8RWH7)
  1,6-anhydro-N-acetyl-beta-muramate + ATP + H2O = N-acetyl-D-muramate 6-phosphate + ADP + H(+) [RHEA:24952]
Member: N-acetylmuramic acid 6-phosphate etherase (EC 4.2.1.126). Genes: murQ (CVP04_05075, A0A2M8RWI5)
  N-acetyl-D-muramate 6-phosphate + H2O = N-acetyl-D-glucosamine 6-phosphate + (R)-lactate [RHEA:26410]
Member: UDP-N-acetylmuramate L-alanyl-gamma-D-glutamyl-meso-2,6-diaminoheptanedioate ligase (EC 6.3.2.45). Genes: mpl (CVP04_08410, A0A2M8RUH8)
  UDP-N-acetyl-alpha-D-muramate + L-alanyl-gamma-D-glutamyl-meso-2,6-diaminopimelate + ATP = UDP-N-acetyl-alpha-D-muramoyl-L-alanyl-gamma-D-glutamyl-meso-2,6-diaminopimelate + ADP + phosphate + H(+) [RHEA:29563]
Other members. Genes: nagZ (CVP04_01755, A0A2M8RY72)
